A KEGG organism pathway
Organism: Methylomonas methanica (Prokaryotes > Bacteria > other Gammaproteobacteria > Methylomonas)
Derived from the reference map by orthology, which does not show that the pathway is active here.

## Interactions and regulation (reference wiring, genes placed by orthology)
  Metme_3233 [oxa] inhibits beta-Lactam antibiotics.
  beta-Lactam antibiotics inhibits Metme_0281 [mrcA], Metme_1059 [mrdA], Metme_0265 [ftsI] and the complex of Metme_0105 [acrB] group (Metme_0105 [acrB], Metme_0167 [acrB], Metme_1661 [acrB], Metme_1888 [acrB], Metme_3495 [acrB]) + Metme_0106 [acrA] group (Metme_0106 [acrA], Metme_0166 [acrA], Metme_1662 [acrA], Metme_1887 [acrA], Metme_3496 [acrA]) + Metme_0632 [tolC] group (Metme_0632 [tolC], Metme_2076 [tolC], Metme_3497 [tolC], Metme_0104 [oprM], Metme_1543 [oprM], Metme_1663 [oprM], Metme_1870 [oprM], Metme_2483 [oprM], Metme_2503 [oprM]).
  beta-Lactam antibiotics indirectly activates Metme_0279 [ampG].
  Metme_0279 [ampG] indirectly activates Metme_2295 [nagZ].

## Genes
  Metme_0279: major facilitator superfamily MFS_1 [K08218]
  Metme_2295: Beta-hexosaminidase [K01207; EC 3.2.1.52]
  Metme_0106: efflux transporter, RND family, MFP subunit [K03585]
  Metme_0166: efflux transporter, RND family, MFP subunit [K03585]
  Metme_1662: efflux transporter, RND family, MFP subunit [K03585]
  Metme_1887: efflux transporter, RND family, MFP subunit [K03585]
  Metme_3496: efflux transporter, RND family, MFP subunit [K03585]
  Metme_0105: transporter, hydrophobe/amphiphile efflux-1 (HAE1) family [K18138]
  Metme_0167: acriflavin resistance protein [K18138]
  Metme_1661: acriflavin resistance protein [K18138]
  Metme_1888: acriflavin resistance protein [K18138]
  Metme_3495: acriflavin resistance protein [K18138]
  Metme_0104: RND efflux system, outer membrane lipoprotein, NodT family [K18139]
  Metme_1543: RND efflux system, outer membrane lipoprotein, NodT family [K18139]
  Metme_1663: RND efflux system, outer membrane lipoprotein, NodT family [K18139]
  Metme_1870: RND efflux system, outer membrane lipoprotein, NodT family [K18139]
  Metme_2483: RND efflux system, outer membrane lipoprotein, NodT family [K18139]
  Metme_2503: RND efflux system, outer membrane lipoprotein, NodT family [K18139]
  Metme_0632: type I secretion outer membrane protein, TolC family [K12340]
  Metme_2076: outer membrane efflux protein [K12340]
  Metme_3497: outer membrane efflux protein [K12340]
  Metme_0281: penicillin-binding protein, 1A family [K05366; EC 2.4.99.28, 3.4.16.4]
  Metme_1059: penicillin-binding protein 2 [K05515; EC 3.4.16.4]
  Metme_0265: Peptidoglycan glycosyltransferase [K03587; EC 3.4.16.4]
  Metme_3233: Beta-lactamase [K17838; EC 3.5.2.6]

Name of this pathway: beta-Lactam resistance - Methylomonas methanica
KEGG pathway mmt01501
Class: Human Diseases > Drug resistance: antimicrobial
